A KEGG organism pathway
Organism: Picosynechococcus sp. PCC 7002 (Prokaryotes > Bacteria > Cyanobacteriota > Picosynechococcus)
Projected from a reference pathway through KEGG orthologs, so not all of it need apply to this organism.

[Reactions]
gamma-L-Glutamyl-L-cysteine => Glutathione. ATP + gamma-L-Glutamyl-L-cysteine + Glycine <=> ADP + Orthophosphate + Glutathione (R00497, EC 6.3.2.3). Catalysed by glutathione synthase: gshB (SYNPCC7002_A1147).
5-Oxoproline => L-Glutamate. ATP + 5-Oxoproline + 2 H2O <=> ADP + Orthophosphate + L-Glutamate (R00251, EC 3.5.2.9). Catalysed by 5-oxoprolinase (ATP-hydrolysing): hyuA (SYNPCC7002_A2513).
Glutathione => Glutathione disulfide. Hydrogen peroxide + 2 Glutathione <=> Glutathione disulfide + 2 H2O (R00274, EC 1.11.1.9). Catalysed by glutathione peroxidase: gpo (SYNPCC7002_A0117).
Glutathione => Cys-Gly + L-Glutamate. Glutathione + H2O <=> Cys-Gly + L-Glutamate (R00494, EC 3.4.19.13). Catalysed by gamma-glutamyltranspeptidase / glutathione hydrolase: ggt (SYNPCC7002_G0134).
Cys-Gly => Glycine + L-Cysteine. Cys-Gly + H2O <=> L-Cysteine + Glycine (R00899, EC 3.4.11.1, 3.4.11.2). Catalysed by leucyl aminopeptidase: pepA (SYNPCC7002_A2460); aminopeptidase N: ape2 (SYNPCC7002_A0435).
Glutathione + L-Amino acid => (5-L-Glutamyl)-L-amino acid + Cys-Gly. Glutathione + L-Amino acid <=> Cys-Gly + (5-L-Glutamyl)-L-amino acid (R01262, EC 2.3.2.2). Catalysed by gamma-glutamyltranspeptidase / glutathione hydrolase: ggt.
RX + Glutathione => R-S-Glutathione. RX + Glutathione <=> Halide + R-S-Glutathione (R03522, EC 2.5.1.18). Catalysed by glutathione S-transferase: gst (SYNPCC7002_A0118), SYNPCC7002_A2737, gst (SYNPCC7002_A2778).
R-S-Glutathione => R-S-Cysteinylglycine + L-Glutamate. R-S-Glutathione + H2O <=> R-S-Cysteinylglycine + L-Glutamate (R03916, EC 2.3.2.2). Catalysed by gamma-glutamyltranspeptidase / glutathione hydrolase: ggt.
R-S-Cysteinylglycine => S-Substituted L-cysteine + Glycine. R-S-Cysteinylglycine + H2O <=> S-Substituted L-cysteine + Glycine (R04951, EC 3.4.11.1, 3.4.11.2). Catalysed by leucyl aminopeptidase: pepA; aminopeptidase N: ape2.
NADP+ => NADPH. Isocitrate + NADP+ <=> 2-Oxoglutarate + CO2 + NADPH + H+ (R00267, EC 1.1.1.42). Catalysed by isocitrate dehydrogenase: icd (SYNPCC7002_A0838).
NADP+ => NADPH. 6-Phospho-D-gluconate + NADP+ <=> D-Ribulose 5-phosphate + CO2 + NADPH + H+ (R01528, EC 1.1.1.44). Catalysed by 6-phosphogluconate dehydrogenase: gnd (SYNPCC7002_A0221).
NADP+ => NADPH. beta-D-Glucose 6-phosphate + NADP+ <=> D-Glucono-1,5-lactone 6-phosphate + NADPH + H+ (R02736, EC 1.1.1.363, 1.1.1.49). Catalysed by glucose-6-phosphate 1-dehydrogenase: zwf (SYNPCC7002_A1459).
Putrescine => Spermidine. S-Adenosylmethioninamine + Putrescine <=> 5'-Methylthioadenosine + Spermidine (R01920, EC 2.5.1.16). Catalysed by spermidine synthase: speE (SYNPCC7002_A2283).
Cadaverine => Aminopropylcadaverine. S-Adenosylmethioninamine + Cadaverine <=> 5'-Methylthioadenosine + Aminopropylcadaverine (R08359, EC 2.5.1.16). Catalysed by spermidine synthase: speE.

[Compounds on the reference map, across all species]
NADPH; NADP+; Acetyl-CoA; L-Glutamate; Glycine; Glutathione; Ascorbate; L-Ornithine; L-Cysteine; Glutathione disulfide; Putrescine; L-Amino acid; Spermidine; gamma-L-Glutamyl-L-cysteine; Spermine; RX; Cys-Gly; Cadaverine; 5-Oxoproline; Trypanothione; R-S-Glutathione; Trypanothione disulfide; Bis-gamma-glutamylcystine; (5-L-Glutamyl)-L-amino acid; Dehydroascorbate; S-Substituted L-cysteine; S-Substituted N-acetyl-L-cysteine; R-S-Cysteinylglycine; Glutathionylspermidine; Glutathionylspermine; Bis(glutathionyl)spermine; Bis(glutathionyl)spermine disulfide; Aminopropylcadaverine; Glutathionylaminopropylcadaverine; Homotrypanothione; Homotrypanothione disulfide; Tryparedoxin; Tryparedoxin disulfide

The pathway described above: Glutathione metabolism - Picosynechococcus sp. PCC 7002
KEGG pathway syp00480
Class: Metabolism > Metabolism of other amino acids

[Related pathways]
Arginine biosynthesis; Alanine, aspartate and glutamate metabolism; Cysteine and methionine metabolism; Taurine and hypotaurine metabolism; Cyanoamino acid metabolism
